Cntnap1
Organism: Rattus norvegicus (translated from human by orthology)
Evidence: text mining, prediction, high-throughput screens or automatic expansion of pathway diagrams; not curated as such by hand
Identifier: P97846
Protein name: Contactin-associated protein 1

Text-mined or predicted regulation:
1. Transcription factors without a cited paper, each regulates transcription of Cntnap1: Egr1, Fos, Hnf4a, Prdm14 [PAZAR, DoRothEA confidence D]